DTMP biosynthesis via salvage pathway in Paracoccus alcaliphilus

Class: Pyrimidine metabolism. Proteins placed by automatic annotation (unreviewed entries).

Sub-pathway: dTMP from thymine
Step 1 of 2: thymidine phosphorylase (EC 2.4.2.4); pyrimidine-nucleoside phosphorylase (EC 2.4.2.2). Genes: deoA (SAMN04489859_1001185, A0A1H8E461)
  thymidine + phosphate = 2-deoxy-alpha-D-ribose 1-phosphate + thymine [RHEA:16037]
